# Thiamine metabolism - Pieris napi (green-veined white)
KEGG pathway pnap00730
Organism: Pieris napi (green-veined white) (Eukaryotes > Animals > Insects > Lepidoptera)
Projected from a reference pathway through KEGG orthologs, so not all of it need apply to this organism.
Class: Metabolism > Metabolism of cofactors and vitamins

[Reactions]
  Thiamin monophosphate => Thiamine. Thiamin monophosphate + H2O <=> Thiamine + Orthophosphate (R02135, EC 3.1.3.1, 3.1.3.2). Catalysed by alkaline phosphatase: 125051703, 125052669, 125054198, 125061012, 125061026, 125048749, 125049207, 125059749; low molecular weight phosphotyrosine protein phosphatase: 125051190.
  Thiamine => Thiamin diphosphate. ATP + Thiamine <=> AMP + Thiamin diphosphate (R00619, EC 2.7.6.2). Catalysed by thiamine pyrophosphokinase: 125063731.
  Thiamin diphosphate => Thiamin monophosphate. Thiamin diphosphate + H2O <=> Thiamin monophosphate + Orthophosphate (R00615, EC 3.6.1.15). Catalysed by nucleoside-triphosphatase: 125057845.
  Thiamin diphosphate => Thiamin triphosphate. Thiamin diphosphate + ADP <=> Thiamin triphosphate + AMP (R11319, EC 2.7.4.3). Catalysed by adenylate kinase: Ak2 (125059491), Ak1 (125051188).
  [Enzyme]-cysteine + L-Cysteine => [Enzyme]-S-sulfanylcysteine. [Enzyme]-cysteine + L-Cysteine <=> [Enzyme]-S-sulfanylcysteine + L-Alanine (R07460, EC 2.8.1.7). Catalysed by cysteine desulfurase: Nfs1 (125056509).
